Threonine and Lysine Metabolism in Marichromatium purpuratum 984
Subsystem of EMBL GEMs Marichromatium purpuratum 984, a genome-scale metabolic model of Marichromatium purpuratum 984. It holds 11 reactions and 12 genes.
The model file names no subsystems; reactions are grouped by the subsystem or pathway that their identifiers have in BiGG, VMH, KEGG or MetaCyc, so a group may be only a fragment of its pathway.

1. Aspartate-semialdehyde dehydrogenase, EC 1.2.1.11
   L-Aspartate 4-semialdehyde + NADP+ + Phosphate ⇌ 4-Phospho-L-aspartate + H+ + NADPH  (cytosol)
   Genes: WP_005224569.1

2. Aspartate kinase, EC 2.7.2.4
   L-Aspartate + ATP ⇌ 4-Phospho-L-aspartate + ADP  (cytosol)
   Genes: WP_005224037.1

3. L-allo-threonine dehydrogenase, EC 1.1.1.381
   L-Allo-threonine + NADP+ ⇌ L-2-Amino-3-oxobutanoate + H+ + NADPH  (cytosol)

4. Dihydrodipicolinate synthase
   L-Aspartate 4-semialdehyde + Pyruvate → 2,3-Dihydrodipicolinate + H+ + 2 H2O  (cytosol)
   Genes: WP_005220222.1

5. Dihydrodipicolinate reductase (NADPH), EC 1.3.1.26
   2,3-Dihydrodipicolinate + H+ + NADPH → NADP+ + 2,3,4,5-Tetrahydrodipicolinate  (cytosol)
   Genes: WP_005224966.1

6. Tetrahydrodipicolinate succinylase, EC 2.3.1.117
   H2O + Succinyl-CoA + 2,3,4,5-Tetrahydrodipicolinate → CoA + N-Succinyl-2-L-amino-6-oxoheptanedioate  (cytosol)
   Genes: WP_005220352.1

7. Succinyldiaminopimelate transaminase, EC 2.6.1.17
   2-Oxoglutarate + N-Succinyl-LL-2,6-diaminoheptanedioate ⇌ L-Glutamate + N-Succinyl-2-L-amino-6-oxoheptanedioate  (cytosol)
   Genes: WP_005220353.1 or WP_005225008.1

8. Succinyl-diaminopimelate desuccinylase, EC 3.5.1.18
   H2O + N-Succinyl-LL-2,6-diaminoheptanedioate → LL-2,6-Diaminoheptanedioate + Succinate  (cytosol)
   Genes: WP_005220350.1

9. Diaminopimelate epimerase, EC 5.1.1.7
   LL-2,6-Diaminoheptanedioate ⇌ Meso-2,6-Diaminoheptanedioate  (cytosol)
   Genes: WP_005221779.1

10. Diaminopimelate decarboxylase, EC 4.1.1.20
   Meso-2,6-Diaminoheptanedioate + H+ → CO2 + L-Lysine  (cytosol)
   Genes: WP_005221776.1 or WP_005224219.1

11. Threonine synthase, EC 4.2.3.1
   H2O + O-Phospho-L-homoserine → Phosphate + L-Threonine  (cytosol)
   Genes: WP_005224065.1

Genes: WP_005224569.1, WP_005224037.1, WP_005221776.1, WP_005224219.1, WP_005221779.1, WP_005224966.1, WP_005220222.1, WP_005220350.1, WP_005220353.1, WP_005225008.1, WP_005220352.1, WP_005224065.1